Histidine biosynthesis in Haloprofundus halobius SEDH52

Genome GCF_020097835.1 (Euryarchaeota); 10 of 11 orthologous groups present.

- PrsA, Phosphoribosylpyrophosphate synthetase (COG0462; EC 2.7.6.1): LAQ74_RS13850 (WP_224333121.1, 283 aa)
  D-ribose 5-phosphate + ATP = 5-phospho-alpha-D-ribose 1-diphosphate + AMP + H(+)
- HisG, ATP phosphoribosyltransferase (COG0040; EC 2.4.2.17): LAQ74_RS14290 (WP_224333205.1, 285 aa)
  1-(5-phospho-beta-D-ribosyl)-ATP + diphosphate = 5-phospho-alpha-D-ribose 1-diphosphate + ATP
- HisI2, Phosphoribosyl-ATP pyrophosphohydrolase (COG0140; EC 3.6.1.31): LAQ74_RS13465 (WP_224333047.1, 110 aa)
  1-(5-phospho-beta-D-ribosyl)-ATP + H2O = 1-(5-phospho-beta-D-ribosyl)-5'-AMP + diphosphate + H(+)
- HisI1, Phosphoribosyl-AMP cyclohydrolase (COG0139; EC 3.5.4.19): LAQ74_RS15480 (WP_224333445.1, 119 aa)
  1-(5-phospho-beta-D-ribosyl)-5'-AMP + H2O = 1-(5-phospho-beta-D-ribosyl)-5-[(5-phospho-beta-D-ribosylamino)methylideneamino]imidazole-4-carboxamide
- HisA, Phosphoribosylformimino-5-aminoimidazole carboxamide ribonucleotide (ProFAR) isomerase (COG0106; EC 5.3.1.16): LAQ74_RS15450 (WP_224333437.1, 240 aa)
  1-(5-phospho-beta-D-ribosyl)-5-[(5-phospho-beta-D-ribosylamino)methylideneamino]imidazole-4-carboxamide = 5-[(5-phospho-1-deoxy-D-ribulos-1-ylimino)methylamino]-1-(5-phospho-beta-D-ribosyl)imidazole-4-carboxamide
- HisF, Imidazole glycerol-phosphate, synthase subunit (COG0107; EC 4.3.2.10): LAQ74_RS08995 (WP_224332217.1, 270 aa)
  5-[(5-phospho-1-deoxy-D-ribulos-1-ylimino)methylamino]-1-(5-phospho-beta-D-ribosyl)imidazole-4-carboxamide + L-glutamine = D-erythro-1-(imidazol-4-yl)glycerol 3-phosphate + 5-amino-1-(5-phospho-beta-D-ribosyl)imidazole-4-carboxamide + L-glutamate + H(+)
- HisH, Imidazole glycerol-phosphate synthase, glutamine amidotransferase subunit (COG0118; EC 4.3.2.10): LAQ74_RS13400 (WP_224333035.1, 221 aa)
  5-[(5-phospho-1-deoxy-D-ribulos-1-ylimino)methylamino]-1-(5-phospho-beta-D-ribosyl)imidazole-4-carboxamide + L-glutamine = D-erythro-1-(imidazol-4-yl)glycerol 3-phosphate + 5-amino-1-(5-phospho-beta-D-ribosyl)imidazole-4-carboxamide + L-glutamate + H(+)
- HisB2, Imidazole glycerol-phosphate dehydratase (COG0131; EC 4.2.1.19): LAQ74_RS15440 (WP_224333433.1, 197 aa)
  D-erythro-1-(imidazol-4-yl)glycerol 3-phosphate = 3-(imidazol-4-yl)-2-oxopropyl phosphate + H2O
- HIS2, Histidinol phosphatase, PHP family (COG1387; EC 3.1.3.15): LAQ74_RS01375 (WP_255647806.1, 259 aa), LAQ74_RS10435 (WP_224332489.1, 582 aa)
  L-histidinol phosphate + H2O = L-histidinol + phosphate
- HisD, Histidinol dehydrogenase (COG0141; EC 1.1.1.23): LAQ74_RS03370 (WP_224335106.1, 442 aa)
  L-histidinol + 2 NAD(+) + H2O = L-histidine + 2 NADH + 3 H(+)
Not found in this genome: HisB1/GmhB (COG0241)
